L-isoleucine biosynthesis in Streptomyces pluripotens

Class: Amino-acid biosynthesis. Proteins placed by automatic annotation (unreviewed entries).

Sub-pathway: 2-oxobutanoate from pyruvate
Step 1 of 3: (R)-citramalate synthase (EC 2.3.3.21). Genes: LK07_25145 (A0A221P3I5)
  pyruvate + acetyl-CoA + H2O = (3R)-citramalate + CoA + H(+) [RHEA:19045]

Sub-pathway: L-isoleucine from 2-oxobutanoate
Step 1 of 4: acetolactate synthase (EC 2.2.1.6). Genes: LK07_25040 (A0A221P3G6), LK07_25045 (A0A221P3V4)
  2 pyruvate + H(+) = (2S)-2-acetolactate + CO2 [RHEA:25249]
Step 2 of 4: ketol-acid reductoisomerase (NADP(+)) (EC 1.1.1.86); ketol-acid reductoisomerase [NAD(P)(+)] (EC 1.1.1.383). Genes: ilvC (LK07_25050, A0A221P3A8)
  (2R)-2,3-dihydroxy-3-methylbutanoate + NADP(+) = (2S)-2-acetolactate + NADPH + H(+) [RHEA:22068]
  (2R,3R)-2,3-dihydroxy-3-methylpentanoate + NADP(+) = (S)-2-ethyl-2-hydroxy-3-oxobutanoate + NADPH + H(+) [RHEA:13493]
Step 3 of 4: dihydroxy-acid dehydratase (EC 4.2.1.9). Genes: ilvD (LK07_14660, A0A221NZ24)
  (2R)-2,3-dihydroxy-3-methylbutanoate = 3-methyl-2-oxobutanoate + H2O [RHEA:24809]
  (2R,3R)-2,3-dihydroxy-3-methylpentanoate = (S)-3-methyl-2-oxopentanoate + H2O [RHEA:27694]
Step 4 of 4: branched-chain-amino-acid transaminase (EC 2.6.1.42). Genes: LK07_25110 (A0A221P3G5)
  L-leucine + 2-oxoglutarate = 4-methyl-2-oxopentanoate + L-glutamate [RHEA:18321]
  L-valine + 2-oxoglutarate = 3-methyl-2-oxobutanoate + L-glutamate [RHEA:24813]
  L-isoleucine + 2-oxoglutarate = (S)-3-methyl-2-oxopentanoate + L-glutamate [RHEA:24801]

Not placed at a step:
Other members. Genes: LK07_22065 (A0A221P1Z2)
